Pathway: Novobiocin biosynthesis - Acinetobacter piscicola
KEGG pathway apis00401
Organism: Acinetobacter piscicola (Prokaryotes > Bacteria > other Gammaproteobacteria > Acinetobacter)
Derived from the reference map by orthology, which does not show that the pathway is active here.
Only part of this genome's gene assignments is listed here.
Class: Metabolism > Biosynthesis of other secondary metabolites

Reactions
  L-Tyrosine <=> 3-(4-Hydroxyphenyl)pyruvate. L-Tyrosine + 2-Oxoglutarate <=> 3-(4-Hydroxyphenyl)pyruvate + L-Glutamate (R00734, EC 2.6.1.9). Catalysed by histidinol-phosphate aminotransferase: hisC (ACDW34_14090).
